Gut microbiome atlas model msp_0776: Phenylalanine, tyrosine and tryptophan biosynthesis
Organism: unclassified Clostridiales Family XIII. Incertae Sedis (metagenomic species pangenome msp_0776)
13 reactions.
The model file names no subsystems; reactions are grouped by the subsystem or pathway that their identifiers have in BiGG, VMH, KEGG or MetaCyc, so a group may be only a fragment of its pathway.

reaction | equation | compartment | EC | gene rule | PMID
L-Serine hydro-lyase (adding indoleglycerol-phosphate) | L-Serine + indol => H2O + L-Tryptophan | cytosol | 4.2.1.20 | - | -
L-Arogenate hydro-lyase (decarboxylating) | H+ + Pretyrosine => H2O + CO2 + L-Phenylalanine | cytosol | 4.2.1.51, 4.2.1.91 | - | -
L-Aspartate:2-oxoglutarate aminotransferase | Oxaloacetate + Pretyrosine <=> L-Aspartate + Prephenate | cytosol | 2.6.1.57, 2.6.1.78 | - | -
Prephenate hydro-lyase (decarboxylating) | H+ + Prephenate => H2O + CO2 + Phenylpyruvate | cytosol | 4.2.1.51, 4.2.1.91 | - | -
Prephenate:NAD+ oxidoreductase(decarboxylating) | NAD + Prephenate => NADH + CO2 + p-hydroxyphenylpyruvate | cytosol | 1.3.1.12, 1.3.1.43, 1.3.1.52 | - | -
Phosphoenolpyruvate:D-erythrose-4-phosphate | H2O + Phosphoenolpyruvate + D-Erythrose4-phosphate => Phosphate + H+ + DAHP | cytosol | 2.5.1.54, 4.1.2.15 | - | -
2-Dehydro-3-deoxy-D-arabino-heptonate 7-phosphate phosphate-lyase | DAHP => Phosphate + H+ + 5-Dehydroquinate | cytosol | 4.2.3.4, 4.6.1.3 | - | -
3-Dehydroquinate hydro-lyase | 5-Dehydroquinate => H2O + 3-Dehydroshikimate | cytosol | 4.2.1.10 | - | -
(1S,2R)-1-C-(indol-3-yl)glycerol 3-phosphate | Glyceraldehyde3-phosphate + indol => Indoleglycerol phosphate | cytosol | 4.1.2.8, 4.2.1.20 | - | -
ATP:shikimate 3-phosphotransferase | ATP + Shikimate => ADP + 3-phosphoshikimate | cytosol | 2.7.1.71 | - | -
Phosphoenolpyruvate:3-phosphoshikimate | Phosphoenolpyruvate + 3-phosphoshikimate <=> Phosphate + H+ + 5-O--1-Carboxyvinyl-3-phosphoshikimate | cytosol | 2.5.1.19 | - | -
5-O-(1-Carboxyvinyl)-3-phosphoshikimate phosphate-lyase | 5-O--1-Carboxyvinyl-3-phosphoshikimate => Phosphate + H+ + Chorismate | cytosol | 4.2.3.5 | - | -
Chorismate pyruvatemutase | Chorismate => Prephenate | cytosol | 5.4.99.5 | - | -